Organism: Cohaesibacter marisflavi. Proteins placed by automatic annotation (unreviewed entries).

Sub-pathway: heme A from heme O
Step 1 of 1: heme a synthase (EC 1.17.99.9). Genes: ctaA (SAMN04488056_101700, A0A1I5B340)
  Fe(II)-heme o + 2 A + H2O = Fe(II)-heme a + 2 AH2 [RHEA:63388]

Pathway: heme A biosynthesis (porphyrin-containing compound metabolism) in Cohaesibacter marisflavi.
